Organism: Trichodelitschia bisporula. Proteins placed by automatic annotation (unreviewed entries).

Sub-pathway: L-tryptophan from chorismate
Step 4 of 5: indole-3-glycerol-phosphate synthase (EC 4.1.1.48); phosphoribosylanthranilate isomerase (EC 5.3.1.24); anthranilate synthase (EC 4.1.3.27). Genes: EJ06DRAFT_532781 (A0A6G1HNZ8)
  1-(2-carboxyphenylamino)-1-deoxy-D-ribulose 5-phosphate + H(+) = (1S,2R)-1-C-(indol-3-yl)glycerol 3-phosphate + CO2 + H2O [RHEA:23476]
  N-(5-phospho-beta-D-ribosyl)anthranilate = 1-(2-carboxyphenylamino)-1-deoxy-D-ribulose 5-phosphate [RHEA:21540]
  chorismate + L-glutamine = anthranilate + pyruvate + L-glutamate + H(+) [RHEA:21732]
Step 5 of 5: tryptophan synthase (EC 4.2.1.20). Genes: EJ06DRAFT_525559 (A0A6G1IAH2)
  (1S,2R)-1-C-(indol-3-yl)glycerol 3-phosphate + L-serine = D-glyceraldehyde 3-phosphate + L-tryptophan + H2O [RHEA:10532]

Not placed at a step:
Other members. Genes: EJ06DRAFT_580399 (A0A6G1I5H9)

Pathway: L-tryptophan biosynthesis (amino-acid biosynthesis) in Trichodelitschia bisporula.
